# Coenzyme metabolism > iron-sulfur cluster assembly machinery > mitochondrial ISC system

Organism: Micromonas commoda
Source: MapMan bin assignment (PLAZA 5.0)

Coenzyme metabolism > iron-sulfur cluster assembly machinery > mitochondrial ISC system > assembly phase (7):
MCO01G639, MCO04G387, MCO07G690, MCO08G210, MCO13G341, MCO16G333, MCO16G339

Coenzyme metabolism > iron-sulfur cluster assembly machinery > mitochondrial ISC system > transfer phase (6):
MCO11G317, MCO10G285, MCO10G185, MCO14G517, MCO10G342, MCO07G558

Coenzyme metabolism > iron-sulfur cluster assembly machinery > mitochondrial ISC system > export machinery (5):
MCO01G292 MCO01G319 MCO02G068 MCO05G572 MCO10G098

Identifier: 7.11.2
Parent bin: Coenzyme metabolism > iron-sulfur cluster assembly machinery
Child terms with annotated genes: Coenzyme metabolism > iron-sulfur cluster assembly machinery > mitochondrial ISC system > assembly phase (7); Coenzyme metabolism > iron-sulfur cluster assembly machinery > mitochondrial ISC system > transfer phase (6); Coenzyme metabolism > iron-sulfur cluster assembly machinery > mitochondrial ISC system > export machinery (5)
